Chorismate biosynthesis in Marinithermus hydrothermalis DSM 14884

Class: Metabolic intermediate biosynthesis. Proteins placed by automatic annotation (unreviewed entries).

Sub-pathway: chorismate from D-erythrose 4-phosphate and phosphoenolpyruvate
Step 3 of 7: 3-dehydroquinate dehydratase (EC 4.2.1.10). Genes: aroQ (Marky_1546, F2NQR7)
  3-dehydroquinate = 3-dehydroshikimate + H2O [RHEA:21096]
Step 4 of 7: shikimate dehydrogenase (NADP(+)) (EC 1.1.1.25). Genes: aroE (Marky_1133, F2NP73)
  shikimate + NADP(+) = 3-dehydroshikimate + NADPH + H(+) [RHEA:17737]
Step 5 of 7: shikimate kinase (EC 2.7.1.71). Genes: aroK (Marky_1544, F2NQR5)
  shikimate + ATP = 3-phosphoshikimate + ADP + H(+) [RHEA:13121]
Step 6 of 7: 3-phosphoshikimate 1-carboxyvinyltransferase (EC 2.5.1.19). Genes: aroA (Marky_0675, F2NL22)
  3-phosphoshikimate + phosphoenolpyruvate = 5-O-(1-carboxyvinyl)-3-phosphoshikimate + phosphate [RHEA:21256]
Step 7 of 7: chorismate synthase (EC 4.2.3.5). Genes: aroC (Marky_1543, F2NQR4)
  5-O-(1-carboxyvinyl)-3-phosphoshikimate = chorismate + phosphate [RHEA:21020]
